Organism: Pandoraea pneumonica. Proteins placed by automatic annotation (unreviewed entries).

Sub-pathway: FAD from FMN
Step 1 of 1: FAD synthase (EC 2.7.7.2); riboflavin kinase (EC 2.7.1.26). Genes: PPN31114_03311 (A0A5E4WIV0)
  FMN + ATP + H(+) = FAD + diphosphate [RHEA:17237]
  riboflavin + ATP = FMN + ADP + H(+) [RHEA:14357]

Pathway: FAD biosynthesis (cofactor biosynthesis) in Pandoraea pneumonica.
